Organism: Miscanthus sinensis
Source: MapMan bin assignment (PLAZA 5.0)

Genes assigned to this bin (5):
Misin15G201200, MisinT112600, MisinT071700, Misin14G005800, MisinT273300

MapMan bin: Carbohydrate metabolism > nucleotide sugar biosynthesis > UDP-D-glucuronic acid biosynthesis > myo-inositol oxidation pathway (MIOP) > D-glucuronic acid kinase
Identifier: 3.13.3.2.2
Parent bin: Carbohydrate metabolism > nucleotide sugar biosynthesis > UDP-D-glucuronic acid biosynthesis > myo-inositol oxidation pathway (MIOP)
